RNA processing > organelle machinery > RNA modification > C-to-U RNA editing > PPR-type RNA editing factor activities > RNA editing factor (ECD1)
Helianthus annuus, MapMan bin assignment (PLAZA 5.0)

Identifier: 16.11.3.3.4.55
Parent bin: RNA processing > organelle machinery > RNA modification > C-to-U RNA editing > PPR-type RNA editing factor activities

Genes assigned to this bin (1):
- HanXRQChr14g0462951
